Isopentenyl diphosphate biosynthesis via DXP pathway in Alicyclobacillus acidocaldarius subsp. acidocaldarius DSM 446

Class: Isoprenoid biosynthesis. Proteins placed by automatic annotation (unreviewed entries).

Sub-pathway: isopentenyl diphosphate from 1-deoxy-D-xylulose 5-phosphate
Step 1 of 6: 1-deoxy-D-xylulose-5-phosphate reductoisomerase (EC 1.1.1.267). Genes: dxr (Aaci_1425, C8WWI0)
  2-C-methyl-D-erythritol 4-phosphate + NADP(+) = 1-deoxy-D-xylulose 5-phosphate + NADPH + H(+) [RHEA:13717]
Step 3 of 6: 4-(cytidine 5'-diphospho)-2-C-methyl-D-erythritol kinase (EC 2.7.1.148). Genes: ispE (Aaci_0174, C8WQQ9)
  4-CDP-2-C-methyl-D-erythritol + ATP = 4-CDP-2-C-methyl-D-erythritol 2-phosphate + ADP + H(+) [RHEA:18437]
Step 4 of 6: 2-C-methyl-D-erythritol 2,4-cyclodiphosphate synthase (EC 4.6.1.12). Genes: ispF (Aaci_2734, C8WTZ6)
  4-CDP-2-C-methyl-D-erythritol 2-phosphate = 2-C-methyl-D-erythritol 2,4-cyclic diphosphate + CMP [RHEA:23864]
Step 5 of 6: (E)-4-hydroxy-3-methylbut-2-enyl-diphosphate synthase (flavodoxin) (EC 1.17.7.3). Genes: ispG (Aaci_0921, C8WUX2)
  (2E)-4-hydroxy-3-methylbut-2-enyl diphosphate + oxidized [flavodoxin] + H2O + 2 H(+) = 2-C-methyl-D-erythritol 2,4-cyclic diphosphate + reduced [flavodoxin] [RHEA:43604]
Step 6 of 6: 4-hydroxy-3-methylbut-2-enyl diphosphate reductase (EC 1.17.7.4). Genes: ispH (Aaci_0997, C8WV46)
  dimethylallyl diphosphate + 2 oxidized [2Fe-2S]-[ferredoxin] + H2O = (2E)-4-hydroxy-3-methylbut-2-enyl diphosphate + 2 reduced [2Fe-2S]-[ferredoxin] + 2 H(+) [RHEA:24825]
  isopentenyl diphosphate + 2 oxidized [2Fe-2S]-[ferredoxin] + H2O = (2E)-4-hydroxy-3-methylbut-2-enyl diphosphate + 2 reduced [2Fe-2S]-[ferredoxin] + 2 H(+) [RHEA:24488]
